Organism: Pseudomonas berkeleyensis. Proteins placed by automatic annotation (unreviewed entries).

Sub-pathway: precorrin-2 from uroporphyrinogen III
Step 1 of 1: uroporphyrinogen-III C-methyltransferase (EC 2.1.1.107); precorrin-2 dehydrogenase (EC 1.3.1.76); sirohydrochlorin ferrochelatase (EC 4.99.1.4). Genes: cobA (HS968_13505, A0A7G5DH40)
  uroporphyrinogen III + 2 S-adenosyl-L-methionine = precorrin-2 + 2 S-adenosyl-L-homocysteine + H(+) [RHEA:32459]
  precorrin-2 + NAD(+) = sirohydrochlorin + NADH + 2 H(+) [RHEA:15613]
  siroheme + 2 H(+) = sirohydrochlorin + Fe(2+) [RHEA:24360]

Sub-pathway: cob(II)yrinate a,c-diamide from precorrin-2 (aerobic route)
Step 1 of 10: precorrin-2 C(20)-methyltransferase (EC 2.1.1.130). Genes: HS968_25875 (A0A7G5DNS0)
  precorrin-2 + S-adenosyl-L-methionine = precorrin-3A + S-adenosyl-L-homocysteine + H(+) [RHEA:16841]
Step 9 of 10: hydrogenobyrinic acid a,c-diamide synthase (glutamine-hydrolyzing) (EC 6.3.5.9). Genes: cobB (HS968_10505, A0A7G5DUN1)
  hydrogenobyrinate + 2 L-glutamine + 2 ATP + 2 H2O = hydrogenobyrinate a,c-diamide + 2 L-glutamate + 2 ADP + 2 phosphate + 2 H(+) [RHEA:12544]

Sub-pathway: adenosylcobalamin from cob(II)yrinate a,c-diamide
Step 2 of 7: corrinoid adenosyltransferase (EC 2.5.1.17). Genes: HS968_05180 (A0A7G5DRT6)
  2 cob(II)yrinate a,c diamide + reduced [electron-transfer flavoprotein] + 2 ATP = 2 adenosylcob(III)yrinate a,c-diamide + 2 triphosphate + oxidized [electron-transfer flavoprotein] + 3 H(+) [RHEA:11528]
  2 cob(II)alamin + reduced [electron-transfer flavoprotein] + 2 ATP = 2 adenosylcob(III)alamin + 2 triphosphate + oxidized [electron-transfer flavoprotein] + 3 H(+) [RHEA:28671]
Step 2 of 7: corrinoid adenosyltransferase (EC 2.5.1.17). Genes: cobO (HS968_10500, A0A7G5DUN0)
  2 cob(II)alamin + reduced [electron-transfer flavoprotein] + 2 ATP = 2 adenosylcob(III)alamin + 2 triphosphate + oxidized [electron-transfer flavoprotein] + 3 H(+) [RHEA:28671]
  2 cob(II)yrinate a,c diamide + reduced [electron-transfer flavoprotein] + 2 ATP = 2 adenosylcob(III)yrinate a,c-diamide + 2 triphosphate + oxidized [electron-transfer flavoprotein] + 3 H(+) [RHEA:11528]
Step 5 of 7: adenosylcobinamide-phosphate guanylyltransferase (EC 2.7.7.62); adenosylcobinamide kinase (EC 2.7.1.156). Genes: cobU (HS968_10530, A0A7G5DUN6)
  adenosylcob(III)inamide phosphate + GTP + H(+) = adenosylcob(III)inamide-GDP + diphosphate [RHEA:22712]
  adenosylcob(III)inamide + ATP = adenosylcob(III)inamide phosphate + ADP + H(+) [RHEA:15769]
  adenosylcob(III)inamide + GTP = adenosylcob(III)inamide phosphate + GDP + H(+) [RHEA:15765]
Step 7 of 7: adenosylcobinamide-GDP ribazoletransferase (EC 2.7.8.26). Genes: cobS (HS968_10545, A0A7G5DUN9)
  alpha-ribazole + adenosylcob(III)inamide-GDP = adenosylcob(III)alamin + GMP + H(+) [RHEA:16049]
  alpha-ribazole 5'-phosphate + adenosylcob(III)inamide-GDP = adenosylcob(III)alamin 5'-phosphate + GMP + H(+) [RHEA:23560]

Not placed at a step:
Member: threonine-phosphate decarboxylase (EC 4.1.1.81). Genes: HS968_10520 (A0A7G5DUN4)
  O-phospho-L-threonine + H(+) = (R)-1-aminopropan-2-yl phosphate + CO2 [RHEA:11492]
Other members. Genes: HS968_25855 (A0A7G5DNR6), cbiE (HS968_25860, A0A7G5DNR7), HS968_25870 (A0A7G5DNR9), cobJ (HS968_25880, A0A7G5DNS1), cobM (HS968_26125, A0A7G5DNW8), cobD (HS968_10515, A0A7G5DUN3), cobQ (HS968_10525, A0A7G5DUN5)

Pathway: adenosylcobalamin biosynthesis (cofactor biosynthesis) in Pseudomonas berkeleyensis.
